1,3-β-D-glucan biosynthesis

Organism: Sorghum bicolor
Source: SorghumBicolorCyc table of 20230103 (computationally predicted pathway/genome database)

Identifier: PWY-6773
Synonyms: callose biosynthesis
Pathway class: Polysaccharide Biosynthesis
Evidence in the reference record: computational

Summary (from the reference record of this pathway):
Cell walls of higher plants contain callose, which is a linear homopolysaccharide made up a 1,3-β-D-glucan with β-1,6 branches. Callose plays an important role in many processes associated with plant development and in response to environmental stimuli in the form of abiotic and biotic stresses. Callose is also a transitory component of cell plate involved in the formation of new walls during cell division. It is a structural component of plasmodesmatal canals, and is also found in developing cell walls of fibre cells and cotton seed hairs [PMID 19410266]. The source for the sugar units for callose biosynthesis is UDP-D-glucose, and the main enzyme in callose biosynthesis is callose synthase. The molecular mechanism underlying callose biosynthesis is still poorly understood. Molecular studies have revealed a set of genes in Arabidopsis genome that catalyze and degrade callose [PMID 19286936]. 12 glucan synthase like (GSL) genes appear to be involved in male gametogenesis in Arabidopsis [PMID 18315544]. Two genes, GSL1 and GSL5, are also known to play a role in pollen development and fertility [PMID 16021399]. Callose is degraded by β-1,3-glucanases [PMID 11785931]. See [PMID 19816126] for a review.

Steps:
1. UDP-α-D-glucose + a 1,3-β-D-glucan => a 1,3-β-D-glucan + UDP (EC 2.4.1.34; 13-BETA-GLUCAN-SYNTHASE-RXN)
   enzyme: callose synthase, encoded by Sobic.010G064200, Sobic.010G275800, Sobic.003G179600, Sobic.003G252500, Sobic.003G298900, Sobic.003G180100, Sobic.003G079750, Sobic.004G358400, Sobic.004G107800, Sobic.001G521500, Sobic.001G542450, Sobic.001G542500, Sobic.001G529600, Sobic.002G200400

Genes (14): Sobic.010G064200, Sobic.010G275800, Sobic.003G179600, Sobic.003G252500, Sobic.003G298900, Sobic.003G180100, Sobic.003G079750, Sobic.004G358400, Sobic.004G107800, Sobic.001G521500, Sobic.001G542450, Sobic.001G542500, Sobic.001G529600, Sobic.002G200400
